TRNA-queuosine biosynthesis in Coraliomargarita sinensis

Class: tRNA modification. Proteins placed by automatic annotation (unreviewed entries).

Member: preQ1 synthase (EC 1.7.1.13). Genes: queF (DDZ13_12570, A0A317ZH95)
  7-aminomethyl-7-carbaguanine + 2 NADP(+) = 7-cyano-7-carbaguanine + 2 NADPH + 3 H(+) [RHEA:13409]
Member: tRNA-guanosine(34) preQ1 transglycosylase (EC 2.4.2.29). Genes: tgt (DDZ13_04470, A0A317ZPC8)
  7-aminomethyl-7-carbaguanine + guanosine(34) in tRNA = 7-aminomethyl-7-carbaguanosine(34) in tRNA + guanine [RHEA:24104]
Member: S-adenosylmethionine:tRNA ribosyltransferase-isomerase (EC 2.4.99.17). Genes: queA (DDZ13_01710, A0A317ZIS3)
  7-aminomethyl-7-carbaguanosine(34) in tRNA + S-adenosyl-L-methionine = epoxyqueuosine(34) in tRNA + adenine + L-methionine + 2 H(+) [RHEA:32155]
